Pantothenate/CoA biosynthesis in Sporomusa termitida DSM 4440

Genome GCF_007641255.1 (Negativicutes); 7 of 13 orthologous groups present.

- PanB, Ketopantoate hydroxymethyltransferase (COG0413; EC 2.1.2.11): SPTER_RS00715 (WP_144348603.1, 283 aa), SPTER_RS01465 (WP_144348730.1, 277 aa), SPTER_RS01470 (WP_144348731.1, 284 aa), SPTER_RS01995 (WP_144348824.1, 283 aa), SPTER_RS02180 (WP_144348856.1, 278 aa), SPTER_RS03200 (WP_144349026.1, 295 aa)
- PanE, Ketopantoate reductase (COG1893; EC 1.1.1.169): SPTER_RS02190 (WP_144348858.1, 310 aa), SPTER_RS02470 (WP_144348900.1, 342 aa), SPTER_RS07935 (WP_211367521.1, 347 aa), SPTER_RS19480 (WP_170233336.1, 312 aa)
- PanD, Aspartate 1-decarboxylase (COG0853; EC 4.1.1.11): SPTER_RS19295 (WP_144351884.1, 127 aa)
- PanC, Pantothenate synthetase (pantoate--beta-alanine ligase, AMP-forming) (COG0414; EC 6.3.2.1): SPTER_RS19300 (WP_144351885.1, 285 aa)
- CoaBC, Phosphopantothenoylcysteine synthetase (COG0452; EC 4.1.1.36;EC 6.3.2.5): SPTER_RS09910 (WP_144350267.1, 400 aa)
- CoaD, Phosphopantetheine adenylyltransferase (COG0669; EC 2.7.7.3): SPTER_RS08580 (WP_144350028.1, 160 aa)
- CoaE, Dephospho-CoA kinase (COG0237; EC 2.7.1.24): SPTER_RS11575 (WP_144350540.1, 207 aa)
Not found in this genome: GadA (COG0076), aPPS (COG1701), CoaA (COG1072), PanK (COG5146), PoK (COG1829), CAB4 (COG1019)
